A KEGG organism pathway
Organism: Limnochorda pilosa (Prokaryotes > Bacteria > other Bacillota > Limnochorda)
The steps and any description are KEGG's general ones. This genome's genes are matched to them by orthology.

Reactions
- L-Aspartate => 4-Phospho-L-aspartate. ATP + L-Aspartate <=> ADP + 4-Phospho-L-aspartate (R00480, EC 2.7.2.4). Catalysed by aspartate kinase: LIP_2565, LIP_1770.
- Sulfate => Adenylyl sulfate. ATP + Sulfate <=> Diphosphate + Adenylyl sulfate (R00529, EC 2.7.7.4). Catalysed by sulfate adenylyltransferase: LIP_3354.
- Pyruvate + L-Aspartate 4-semialdehyde => (2S,4S)-4-Hydroxy-2,3,4,5-tetrahydrodipicolinate. L-Aspartate 4-semialdehyde + Pyruvate <=> (2S,4S)-4-Hydroxy-2,3,4,5-tetrahydrodipicolinate + H2O (R10147, EC 4.3.3.7). Catalysed by 4-hydroxy-tetrahydrodipicolinate synthase: LIP_2388, LIP_2564.
- (2S,4S)-4-Hydroxy-2,3,4,5-tetrahydrodipicolinate => 2,3,4,5-Tetrahydrodipicolinate. 2,3,4,5-Tetrahydrodipicolinate + NAD+ + H2O <=> (2S,4S)-4-Hydroxy-2,3,4,5-tetrahydrodipicolinate + NADH + H+ (R04198, EC 1.17.1.8). Catalysed by 4-hydroxy-tetrahydrodipicolinate reductase: LIP_2569.
- (2S,4S)-4-Hydroxy-2,3,4,5-tetrahydrodipicolinate => 2,3,4,5-Tetrahydrodipicolinate. 2,3,4,5-Tetrahydrodipicolinate + NADP+ + H2O <=> (2S,4S)-4-Hydroxy-2,3,4,5-tetrahydrodipicolinate + NADPH + H+ (R04199, EC 1.17.1.8). Catalysed by 4-hydroxy-tetrahydrodipicolinate reductase: LIP_2569.

Other genes on the map
- LIP_2566: aspartate semialdehyde dehydrogenase [K00133; EC 1.2.1.11]

The pathway described above: Monobactam biosynthesis - Limnochorda pilosa
KEGG pathway lpil00261
Class: Metabolism > Biosynthesis of other secondary metabolites
